L-cysteine biosynthesis in Ardeotis kori

Class: Amino-acid biosynthesis. Proteins placed by automatic annotation (unreviewed entries).

Sub-pathway: L-cysteine from L-homocysteine and L-serine
Step 1 of 2: cystathionine beta-synthase (EC 4.2.1.22). Genes: Cbs_3 (ARDKOR_R06127, A0A7K8L392)
  L-homocysteine + L-serine = L,L-cystathionine + H2O [RHEA:10112]
Step 2 of 2: cystathionine gamma-lyase (EC 4.4.1.1); homocysteine desulfhydrase (EC 4.4.1.2). Genes: Cth (ARDKOR_R09889, A0A7K8L450)
  L,L-cystathionine + H2O = 2-oxobutanoate + L-cysteine + NH4(+) [RHEA:14005]
  L-cysteine + H2O = hydrogen sulfide + pyruvate + NH4(+) + H(+) [RHEA:24931]
  L-homocysteine + H2O = 2-oxobutanoate + hydrogen sulfide + NH4(+) + H(+) [RHEA:14501]
  L-homoserine = 2-oxobutanoate + NH4(+) [RHEA:24923]
  L-selenocystathionine + H2O = L-selenocysteine + 2-oxobutanoate + NH4(+) [RHEA:31151]
